# Photosynthesis > calvin cycle > ribulose-1,5-bisphosphat carboxylase/oxygenase (RuBisCo) activity > RuBisCo assembly

Organism: Allium sativum
Source: MapMan bin assignment (PLAZA 5.0)

Photosynthesis > calvin cycle > ribulose-1,5-bisphosphat carboxylase/oxygenase (RuBisCo) activity > RuBisCo assembly > CPN60 chaperonin heterodimer (7):
Asa8G01919, Asa2G02469, Asa8G01923, Asa2G01860, Asa5G05712, Asa4G00172, Asa7G03230

Photosynthesis > calvin cycle > ribulose-1,5-bisphosphat carboxylase/oxygenase (RuBisCo) activity > RuBisCo assembly > auxiliary co-chaperone (CPN20) (4):
Asa2G01929, Asa4G02568, Asa7G02614, Asa7G05467

Photosynthesis > calvin cycle > ribulose-1,5-bisphosphat carboxylase/oxygenase (RuBisCo) activity > RuBisCo assembly > auxiliary co-chaperone (CPN10) (1):
Asa2G01039

Photosynthesis > calvin cycle > ribulose-1,5-bisphosphat carboxylase/oxygenase (RuBisCo) activity > RuBisCo assembly > assembly factor (RbcX) (4):
Asa7G05632, Asa5G02215, Asa7G05633, Asa3G00034

Photosynthesis > calvin cycle > ribulose-1,5-bisphosphat carboxylase/oxygenase (RuBisCo) activity > RuBisCo assembly > assembly factor (RAF1) (1):
- Asa2G06330

Photosynthesis > calvin cycle > ribulose-1,5-bisphosphat carboxylase/oxygenase (RuBisCo) activity > RuBisCo assembly > assembly factor (RAF2) (1):
Asa7G02413

Photosynthesis > calvin cycle > ribulose-1,5-bisphosphat carboxylase/oxygenase (RuBisCo) activity > RuBisCo assembly > assembly factor (BSD2) (1):
- Asa7G01382

Identifier: 1.2.1.2
Parent bin: Photosynthesis > calvin cycle > ribulose-1,5-bisphosphat carboxylase/oxygenase (RuBisCo) activity
Child terms with annotated genes: Photosynthesis > calvin cycle > ribulose-1,5-bisphosphat carboxylase/oxygenase (RuBisCo) activity > RuBisCo assembly > CPN60 chaperonin heterodimer (7); Photosynthesis > calvin cycle > ribulose-1,5-bisphosphat carboxylase/oxygenase (RuBisCo) activity > RuBisCo assembly > auxiliary co-chaperone (CPN20) (4); Photosynthesis > calvin cycle > ribulose-1,5-bisphosphat carboxylase/oxygenase (RuBisCo) activity > RuBisCo assembly > auxiliary co-chaperone (CPN10) (1); Photosynthesis > calvin cycle > ribulose-1,5-bisphosphat carboxylase/oxygenase (RuBisCo) activity > RuBisCo assembly > assembly factor (RbcX) (4); Photosynthesis > calvin cycle > ribulose-1,5-bisphosphat carboxylase/oxygenase (RuBisCo) activity > RuBisCo assembly > assembly factor (RAF1) (1); Photosynthesis > calvin cycle > ribulose-1,5-bisphosphat carboxylase/oxygenase (RuBisCo) activity > RuBisCo assembly > assembly factor (RAF2) (1); Photosynthesis > calvin cycle > ribulose-1,5-bisphosphat carboxylase/oxygenase (RuBisCo) activity > RuBisCo assembly > assembly factor (BSD2) (1)
